# Carbapenem biosynthesis - Paenibacillus polygoni
KEGG pathway ppog00332
Organism: Paenibacillus polygoni (Prokaryotes > Bacteria > Bacilli > Paenibacillus)
The steps and any description are KEGG's general ones. This genome's genes are matched to them by orthology.
Class: Metabolism > Biosynthesis of other secondary metabolites

Carbapenems are broad-spectrum beta-lactam antibiotics, which are often considered as the antibiotics of last resort. A naturally occurring carbapenem, thienamycin, was first discovered in Streptomyces cattleya. This diagram shows how a simple carbapenem, carbapenem-3-carboxylate, is synthesized from malonyl-CoA and pyrroline-5-carboxylate. For structurally complex carbapenems, such as thienamycin, olivanic acid, epi-thienamycin and carbapenems of the OA-6129 group, uncertainty remains about the mechanism and timing for the inversion of the C-5 carbapenam bridgehead, the desaturation of the C-2/C-3 bond and the attachment of the C-2 and C-6 side chains.

Reactions
* L-Glutamate => L-Glutamyl 5-phosphate. ATP + L-Glutamate <=> ADP + L-Glutamyl 5-phosphate (R00239, EC 2.7.2.11). Catalysed by glutamate 5-kinase: proB (QPK24_15980).
* L-Glutamyl 5-phosphate => L-Glutamate 5-semialdehyde. L-Glutamate 5-semialdehyde + Orthophosphate + NADP+ <=> L-Glutamyl 5-phosphate + NADPH + H+ (R03313, EC 1.2.1.41). Catalysed by glutamate-5-semialdehyde dehydrogenase: QPK24_15985.
